Organism: Bradyrhizobium nanningense. Proteins placed by automatic annotation (unreviewed entries).

Member: anhydro-N-acetylmuramic acid kinase (EC 2.7.1.170). Genes: anmK (XH99_32475, A0A4Q0RX07)
  1,6-anhydro-N-acetyl-beta-muramate + ATP + H2O = N-acetyl-D-muramate 6-phosphate + ADP + H(+) [RHEA:24952]

Pathway: peptidoglycan recycling (cell wall biogenesis) in Bradyrhizobium nanningense.
